# Protein translocation > nucleus > nucleocytoplasmic transport > nuclear pore complex (NPC) > outer ring > scaffold nucleoporin (ALADIN)

Organism: Aegilops tauschii
Source: MapMan bin assignment (PLAZA 5.0)

Genes assigned to this bin (1):
- AET5Gv20367400

Identifier: 23.5.1.1.1.8
Parent bin: Protein translocation > nucleus > nucleocytoplasmic transport > nuclear pore complex (NPC) > outer ring
